Organism: Aegilops tauschii
Source: MapMan bin assignment (PLAZA 5.0)

Genes assigned to this bin (1):
- AET2Gv20386600

MapMan bin: RNA processing > organelle machinery > RNA modification > C-to-U RNA editing > PPR-type RNA editing factor activities > RNA editing factor (OTP90)
Identifier: 16.11.3.3.4.57
Parent bin: RNA processing > organelle machinery > RNA modification > C-to-U RNA editing > PPR-type RNA editing factor activities
